Organism: Tarenaya hassleriana
Source: SpiderflowerCyc enzyme list, placed on PMN pathways by enzyme name (computationally predicted pathway/genome database)

Reactions in order:
1. D-glucopyranose 6-phosphate <=> α-D-glucopyranose 1-phosphate (EC 5.4.2.2)
   enzyme: phosphoglucomutase, encoded by LOC104811497, LOC104822997, LOC104799379, LOC104809154, LOC104822168
2. α-D-glucopyranose 1-phosphate + UTP + H+ <=> UDP-α-D-glucose + diphosphate (EC 2.7.7.64, 2.7.7.9)
   no enzyme is linked to this step in the database

Genes (5): LOC104811497, LOC104822997, LOC104799379, LOC104809154, LOC104822168

This is the pathway UDP-α-D-glucose biosynthesis I

Identifier: PWY-7343
Synonyms: UDP-D-glucose biosynthesis
Pathway class: UDP-sugar Biosynthesis
Part of: sucrose biosynthesis I (from photosynthesis)
Evidence in the reference record: experimental

Summary (from the reference record of this pathway):
D-glucose is an extremely abundant monosaccharide that is used as an energy source in most organisms, from bacteria to humans. In humans D-glucose is the key source of energy, through aerobic respiration, but other organisms can also metabolize glucose by anaerobic respiration and fermentation. D-Glucose is also used as a precursor for the synthesis of several important substances, such as cellulose and chitin. Many organisms store glucose as an energy and carbon reserve in the form of polymers such as starch and glycogen. In addition, D-glucose is often added onto certain proteins and lipids through glycosylation, which is often critical for their functioning. The form of D-glucose used in biosynthesis is the activated sugar-nucleotide form, and usually the UDP-derived form UDP-α-D-glucose. This common activated form of glucose participates in a variety of enzymatic reactions in the cell, including the synthesis of many polysaccharaides (such as glycogen, starch, laminarin and cellulose), disaccharides (such as sucrose and α,α-trehalose) and a very large number of β-glucosides. It is also the starting molecule for the synthesis of many modified sugars that participate in the synthesis of surface polysaccharides such as the O-antigens of Gram-negative bacteria and the S-layer of Gram-positive bacteria (see superpathway of UDP-glucose-derived O-antigen building blocks biosynthesis). UDP-α-D-glucose can be converted by the enzyme EC 5.1.3.2, UDP-glucose 4-epimerase into UDP-α-D-galactose, which is a precursor for many polysaccharides on its own. It has been suggested that UDP-D-glucose can also act as an extracellular signaling molecule [PMID 12695547].
